Butanoate metabolism - Thermodesulfobacterium sp. TA1
KEGG pathway thet00650
Organism: Thermodesulfobacterium sp. TA1 (Prokaryotes > Bacteria > Thermodesulfobacteriota > Thermodesulfobacterium)
The steps and any description are KEGG's general ones. This genome's genes are matched to them by orthology.
Class: Metabolism > Carbohydrate metabolism

[Reactions]
Pyruvate => (S)-2-Acetolactate. (S)-2-Acetolactate + CO2 <=> 2 Pyruvate (R00226, EC 2.2.1.6). Catalysed by acetolactate synthase I/II/III large subunit: ilvB (F1847_01245), F1847_08935; acetolactate synthase I/III small subunit: ilvN (F1847_01240).
Pyruvate => Acetyl-CoA. 2 Reduced ferredoxin + Acetyl-CoA + CO2 + 2 H+ <=> 2 Oxidized ferredoxin + Pyruvate + CoA (R01196, EC 1.2.7.1, 1.2.7.11). Catalysed by pyruvate ferredoxin oxidoreductase alpha subunit: porA (F1847_05445), porA (F1847_08360); pyruvate ferredoxin oxidoreductase beta subunit: F1847_05450, F1847_08365; pyruvate ferredoxin oxidoreductase delta subunit: F1847_05440, F1847_08355; pyruvate ferredoxin oxidoreductase gamma subunit: F1847_05435, F1847_08350; 2-oxoglutarate/2-oxoacid ferredoxin oxidoreductase subunit alpha: vorB (F1847_03150); 2-oxoglutarate/2-oxoacid ferredoxin oxidoreductase subunit beta: F1847_03145.
